Glutathione biosynthesis in Pontivivens marinum

Class: Sulfur metabolism. Proteins placed by automatic annotation (unreviewed entries).

Sub-pathway: glutathione from L-cysteine and L-glutamate
Step 2 of 2: glutathione synthase (EC 6.3.2.3). Genes: gshB (SAMN06273572_101775, A0A2C9CNM9)
  gamma-L-glutamyl-L-cysteine + glycine + ATP = glutathione + ADP + phosphate + H(+) [RHEA:13557]
